# Cytoskeleton organisation > microtubular network > microtubule dynamics > cortical microtubule organisation > regulatory protein (IPGA)

Organism: Carpinus fangiana
Source: MapMan bin assignment (PLAZA 5.0)

Genes assigned to this bin (1):
- Cfa000590

Identifier: 20.1.5.4.3
Parent bin: Cytoskeleton organisation > microtubular network > microtubule dynamics > cortical microtubule organisation
